# Lipid metabolism > glycerolipid metabolism > glycerolipid degradation > glycerol metabolism

Organism: Solanum lycopersicum
Source: MapMan bin assignment (MapMan store resource 539)

Lipid metabolism > glycerolipid metabolism > glycerolipid degradation > glycerol metabolism > glycerol-3-phosphatase (1):
LOC101258109

Lipid metabolism > glycerolipid metabolism > glycerolipid degradation > glycerol metabolism > glycerol kinase (1):
- Solyc03g117490

Lipid metabolism > glycerolipid metabolism > glycerolipid degradation > glycerol metabolism > NAD-dependent glycerol-3-phosphate dehydrogenase (2):
LOC101260923, LOC101264154

Lipid metabolism > glycerolipid metabolism > glycerolipid degradation > glycerol metabolism > FAD-dependent glycerol-3-phosphate dehydrogenase (1):
- LOC101244050 (glycerol-3-phosphate dehydrogenase SDP6, mitochondrial)

Identifier: 5.2.10.3
Parent bin: Lipid metabolism > glycerolipid metabolism > glycerolipid degradation
Child terms with annotated genes: Lipid metabolism > glycerolipid metabolism > glycerolipid degradation > glycerol metabolism > glycerol-3-phosphatase (1); Lipid metabolism > glycerolipid metabolism > glycerolipid degradation > glycerol metabolism > glycerol kinase (1); Lipid metabolism > glycerolipid metabolism > glycerolipid degradation > glycerol metabolism > NAD-dependent glycerol-3-phosphate dehydrogenase (2); Lipid metabolism > glycerolipid metabolism > glycerolipid degradation > glycerol metabolism > FAD-dependent glycerol-3-phosphate dehydrogenase (1)
